Organism: Spirodela polyrhiza
Source: MapMan bin assignment (MapMan store resource 545)

Genes assigned to this bin (6):
spipo0g0005900, spipo1g0071700, spipo0g0000800, spipo1g0071600, spipo0g0000700, spipo16g0016900

MapMan bin: Nutrient uptake > transition metal homeostasis > transport > metal chelator nicotianamine transporter (TCR)
Identifier: 25.4.4.2
Parent bin: Nutrient uptake > transition metal homeostasis > transport
